germacrene biosynthesis

Organism: Panicum virgatum
Source: SwitchgrassCyc enzyme list, placed on PMN pathways by enzyme name (computationally predicted pathway/genome database)

Identifier: PWY-5733
Synonyms: germacrene pathway
Pathway class: Sesquiterpenoid Biosynthesis
Linked pathways: germacrene A -> costunolide biosynthesis I; (2E,6E)-farnesyl diphosphate -> trans, trans-farnesyl diphosphate biosynthesis
Expected taxonomic range: Magnoliopsida
Expected taxonomic range: Magnoliopsida
References: PMID 14756770, 16839518, 9701594, 12127586, 9482865, 12031443

Summary (from the reference record of this pathway):
Germacrenes are the bitter sesquiterpene olefins produced by a number of plants as compounds that possess antifeedant, antimicrobial and insecticidal properties and they are also insect pheromones. There are 4 known types of germacrenes, germacrene A, (E,E)-germacrene B, germacrene C, (-)-germacrene D, which are unstable due to their susceptibility to proton-induced cyclization towards α-selinen and β-selinene [PMID 9701594]. Most of these compounds can exist as enantiomers. germacrene A is postulated to be an intermediate bound to sesquiterpene cyclase in biosynthesis of patchoulol, aristolochene, capsidiol and vetispiradiene. (-)-germacrene D role in insect response studies shows that, the insect neurons targetting this compound, is highly selective for it amongst a host of similar compounds and conveys the significance of compounds as biological signals to the insects. Germacrene synthases, the specific sesquiterpene synthase that cyclizes (2E,6E)-farnesyl diphosphate into germacrenes have been isolated from a number of plants including, Solidago canadensis [PMID 12127586], Solanum lycopersicum [PMID 9482865], Lactuca sativa [PMID 12031443] and others. The enantiomeric-specific synthases produce different enantiomeric products [PMID 16839518]. The biosynthesis of these compounds involves stereoselective oxidizing enzymes that might be useful as catalysts in organic syntheses [PMID 9701594]. Active site modification and mutagenesis studies show that subtle changes in the active site residues are necessary for carrying out the synthesis of enantiomeric germacrenes [PMID 12127586].

Reactions in order:
1. (2E,6E)-farnesyl diphosphate => (E,E)-germacrene B + diphosphate (EC 4.2.3.71; RXN-8553)
   no enzyme is linked to this step in the database
2. (2E,6E)-farnesyl diphosphate => germacrene C + diphosphate (EC 4.2.3.60; RXN-8561)
   no enzyme is linked to this step in the database
3. (2E,6E)-farnesyl diphosphate => (-)-germacrene D + diphosphate (EC 4.2.3.75; RXN-8562)
   no enzyme is linked to this step in the database
4. (2E,6E)-farnesyl diphosphate => (+)-germacrene D + diphosphate (EC 4.2.3.77; RXN-8939)
   no enzyme is linked to this step in the database
5. (2E,6E)-farnesyl diphosphate => (+)-(R)-germacrene-A + diphosphate (EC 4.2.3.23; RXN-11527)
   enzyme: germacrene A synthase, encoded by Pavir.6NG370900

Genes (1): Pavir.6NG370900
